Organism: Pseudohalocynthiibacter aestuariivivens RR4-35, genome GCF_011040495.1 (Alphaproteobacteria); 1 of 37 orthologous groups of one pathway present.

- MltE, Lytic murein transglycosylase or regulatory protein (may contain LysM/invasin domain), includes type III secretion system proteins IagB/IpgF/YsaH (COG0741): G5B38_RS01760 (WP_165197565.1, 197 aa), G5B38_RS07005 (WP_165193562.1, 160 aa), G5B38_RS07770 (WP_165193809.1, 654 aa), G5B38_RS08755 (WP_165194138.1, 269 aa), G5B38_RS19995 (WP_165198452.1, 362 aa), G5B38_RS20020 (WP_165198403.1, 204 aa), G5B38_RS20445 (WP_165198489.1, 370 aa), G5B38_RS21135 (WP_093363100.1, 204 aa), G5B38_RS21160 (WP_206295805.1, 384 aa)
Not found in this genome: FlgN (COG3418), LcrH (COG6021), LcrQ (COG6030), SctA (COG6009), SctB (COG6010), SctD (COG6011), SctE (COG5613), SctF (COG6012), SctG (COG3126), SctI (COG6013), SctJ (COG4669), SctK (COG6014), SctL (COG1317), SctN (COG1157), SctO (COG6015), SctP (COG6016), SctQ (COG1886), SctR (COG4790), SctS (COG4794), SctT (COG4791), SctU (COG4792), SctV (COG4789), SctW (COG6017), SycN (COG6023), TyeA (COG6024), YlqH (COG2257), YopE (COG6025), YopH (COG5599), YopM (COG4886), YopP (COG6026), YopR (COG6028), YopT (COG6029), YscB (COG6020), YscE (COG6019), YscG (COG6018), YscX (COG6022)

Pathway or system: Type III secretion system.
